Organism: Cucumis melo
Source: MuskmelonCyc enzyme list, placed on PMN pathways by enzyme name (computationally predicted pathway/genome database)

Reactions in order:
1. L-serine + a tetrahydrofolate <=> glycine + a 5,10-methylenetetrahydrofolate + H2O (EC 2.1.2.1)
   enzyme: 5,10-methylenetetrahydrofolate:glycine hydroxymethyltransferase, encoded by MELO3C010431.2, MELO3C016197.2, MELO3C016200.2, MELO3C007698.2, MELO3C011107.2, MELO3C020429.2, MELO3C019443.2, MELO3C019450.2
   follows step 3, 6
2. a 5,10-methylenetetrahydrofolate + dUMP => dTMP + a 7,8-dihydrofolate (EC 2.1.1.45)
   enzyme: thymidylate synthase, encoded by MELO3C023314.2
   follows step 4
3. a 7,8-dihydrofolate + NADPH + H+ => a tetrahydrofolate + NADP+ (EC 1.5.1.3)
   enzyme: dihydrofolate reductase, encoded by MELO3C023314.2, MELO3C011061.2, MELO3C011062.2, MELO3C009683.2
4. glycine + a tetrahydrofolate + NAD+ => a 5,10-methylenetetrahydrofolate + ammonium + CO2 + NADH (EC 1.4.1.27)
   enzyme: gcv system, encoded by MELO3C021742.2
   follows step 6
5. a 5,10-methylenetetrahydrofolate + H+ + NADH => a 5-methyltetrahydrofolate + NAD+ (EC 1.5.1.20)
   enzyme: 5,10-methylenetetrahydrofolate reductase, encoded by MELO3C027379.2, MELO3C020408.2
   follows step 1
6. L-homocysteine + a 5-methyltetrahydrofolate => L-methionine + a tetrahydrofolate (EC 2.1.1.13)
   no enzyme is linked to this step in the database
7. a tetrahydrofolate + ATP + formate <=> an N10-formyltetrahydrofolate + ADP + phosphate (EC 6.3.4.3)
   enzyme: formate:tetrahydropteroylpolyglutamate ligase, encoded by MELO3C015653.2
8. a 5,10-methylenetetrahydrofolate + NADP+ <=> a 5,10-methenyltetrahydrofolate + NADPH (EC 1.5.1.5)
   enzyme: methylenetetrahydrofolate dehydrogenase, encoded by MELO3C017979.2, MELO3C025279.2, MELO3C006130.2
   follows step 1, 4
9. a (6S)-5-formyltetrahydrofolate + ATP => a 5,10-methenyltetrahydrofolate + ADP + phosphate (EC 6.3.3.2)
   enzyme: 5-formyltetrahydrofolate cyclo-ligase, encoded by MELO3C017137.2
   follows step 10
10. a 5,10-methenyltetrahydrofolate + H2O => a (6S)-5-formyltetrahydrofolate + H+
   no enzyme is linked to this step in the database
   follows step 8
11. a 5,10-methenyltetrahydrofolate + H2O <=> an N10-formyltetrahydrofolate + H+ (EC 3.5.4.9)
   enzyme: methenyltetrahydrofolate cyclohydrolase, encoded by MELO3C017979.2, MELO3C025279.2, MELO3C006130.2
   follows step 9, 8

Genes (20): MELO3C010431.2, MELO3C016197.2, MELO3C016200.2, MELO3C007698.2, MELO3C011107.2, MELO3C020429.2, MELO3C019443.2, MELO3C019450.2, MELO3C023314.2, MELO3C011061.2, MELO3C011062.2, MELO3C009683.2, MELO3C021742.2, MELO3C027379.2, MELO3C020408.2, MELO3C015653.2, MELO3C017979.2, MELO3C025279.2, MELO3C006130.2, MELO3C017137.2

The pathway described above is: folate transformations II

Identifier: PWY-3841
Pathway class: Folate Transformations
Evidence in the reference record: computational

Summary (from the reference record of this pathway):
General information: The formation of the formyl and methyl derivatives of tetrahydrofolate (vitamin B9) (tetrahydrofolate biosynthesis II) directly involved in or representing sidesteps of the biosynthesis of this vital cofactors [PMID 9190084] [PMID 10785666] is displayed in this pathway. Folates are involved in a wide range of key metabolic functions in plants [PMID 11960743] [PMID 12644692] mediating fluxes through C1-pathways with a high demand for methylated compounds such as secondary metabolites [PMID 11337394]. Plants prefer the polyglutamylated forms of folates (compare folate polyglutamylation, folate polyglutamylation II) since the turnover rate of those compounds is markedly increased [PMID 9190084] and meets the high demands for folates as observed in plants [PMID 11960743]. In addition the conjugated forms of folate facilitate the retention of the vitamin within the cell and its subcellular compartments [PMID 1916088]. The plant enzymes involved in this pathway, although essentially catalyzing the same steps, have been found to differ in many regards from their bacterial counterparts [PMID 9190084] [PMID 14745019] [PMID 15500462]. Special information: Folates are tripartite molecules and are made up of pterin, p-aminobenzoate (pPABA) and glutamate moieties. The one-carbon units are either attached to the N-5 of the pterin moietie, to the N-10 of the pPAPA moiety or are brigded in between those two (e.g. 5,10-methenyl or methylene-THF). The different forms of folates are jointly connected and easily convertible into each other through a tight network of reactions (folate transformations I). Most of the enzymes have been identified in plants but some of them such as the formyltetrahydrofolate deformylase, presumably involved in the mutual conversion of tetrahydrofolate and its 10-formyl derivative remain to be demonstrated. Among the many folates (6S)-5-formyl-tetrahydrofolate mono-L-glutamate is the most enigmatic compound involved in the folate biosynthesis. (6S)-5-formyl-tetrahydrofolate mono-L-glutamate is the only folate derivative that does not serve as a cofactor in the C1-metabolism, but it is the most frequent and stable form of folates found in plants [PMID 8480361]. Moreover, (6S)-5-formyl-tetrahydrofolate mono-L-glutamate is known to inhibit most of the folate dependent enzymes at physiological concentrations. The biological role of this compound is still poorly understood but it has been discussed as factor involved in the regulation of essential biosynthetic steps such as the formation of serine during photorespiration [PMID 15888445] [PMID 12207015]. The complete set of folate enzymes is only present in mitochondria. However, the recent discovery that folylpolyglutamate synthases are present in cytosol, mitochondria and plastids with each of them encoded by a different gene in Arabidopsis thaliana [PMID 11752472] points to the fact that at least parts of the pathway can be carried out independently in those compartments. Interestingly, the enzyme hydrolyzing the polyglutamylated folates (γ-glutamyl hydrolase) has been found to be an extracellular enzyme in plants [PMID 8912628]. Consequently, the transport and exact conversion of folates and their derivatives within the different cell compartments and their regulation pattern remains to be clarified before successfully attempting the endeavor to genetically engineer this pathway.
